Fatty acid biosynthesis - Crenobacter cavernae
KEGG pathway ccah00061
Organism: Crenobacter cavernae (Prokaryotes > Bacteria > Betaproteobacteria > Crenobacter)
Genes are placed on KEGG's reference pathway by orthology. The organism may not use every step.
Class: Metabolism > Lipid metabolism

## Fatty acid biosynthesis, elongation (module M00083, complete in this genome)
Step 1: Acetyl-[acyl-carrier protein] + Malonyl-[acyl-carrier protein] => Acetoacetyl-[acp]. Acetyl-[acyl-carrier protein] + Malonyl-[acyl-carrier protein] <=> Acetoacetyl-[acp] + CO2 + Acyl-carrier protein (R04355, EC 2.3.1.179, 2.3.1.41). Catalysed by 3-oxoacyl-[acyl-carrier-protein] synthase I: DWG20_05480; 3-oxoacyl-[acyl-carrier-protein] synthase II: fabF (DWG20_09730).
Step 2: Acetoacetyl-[acp] <=> (3R)-3-Hydroxybutanoyl-[acyl-carrier protein]. (3R)-3-Hydroxybutanoyl-[acyl-carrier protein] + NADP+ <=> Acetoacetyl-[acp] + NADPH + H+ (R04533, EC 1.1.1.100). Catalysed by 3-oxoacyl-[acyl-carrier protein] reductase: DWG20_05495, DWG20_08890, DWG20_09720, DWG20_11170.
Step 3: (3R)-3-Hydroxybutanoyl-[acyl-carrier protein] <=> But-2-enoyl-[acyl-carrier protein]. (3R)-3-Hydroxybutanoyl-[acyl-carrier protein] <=> But-2-enoyl-[acyl-carrier protein] + H2O (R04428, EC 4.2.1.59). Catalysed by 3-hydroxyacyl-[acyl-carrier-protein] dehydratase: fabZ (DWG20_11900).
Step 4: But-2-enoyl-[acyl-carrier protein] <=> Butyryl-[acp]. Butyryl-[acp] + NAD+ <=> But-2-enoyl-[acyl-carrier protein] + NADH + H+ (R04429, EC 1.3.1.9). Catalysed by enoyl-[acyl-carrier protein] reductase I: DWG20_14435. Alternatively: Butyryl-[acp] + NADP+ <=> But-2-enoyl-[acyl-carrier protein] + NADPH + H+ (R04430, EC 1.3.1.10). Catalysed by enoyl-[acyl-carrier protein] reductase I: DWG20_14435.
Step 5: Butyryl-[acp] + Malonyl-[acyl-carrier protein] => 3-Oxohexanoyl-[acp]. Butyryl-[acp] + Malonyl-[acyl-carrier protein] <=> 3-Oxohexanoyl-[acp] + CO2 + Acyl-carrier protein (R04952, EC 2.3.1.179, 2.3.1.41). Catalysed by 3-oxoacyl-[acyl-carrier-protein] synthase I: DWG20_05480; 3-oxoacyl-[acyl-carrier-protein] synthase II: fabF.
Step 6: 3-Oxohexanoyl-[acp] <=> (3R)-3-Hydroxyhexanoyl-[acyl-carrier protein]. (3R)-3-Hydroxyhexanoyl-[acyl-carrier protein] + NADP+ <=> 3-Oxohexanoyl-[acp] + NADPH + H+ (R04953, EC 1.1.1.100). Catalysed by 3-oxoacyl-[acyl-carrier protein] reductase: DWG20_05495, DWG20_08890, DWG20_09720, DWG20_11170.
Step 7: (3R)-3-Hydroxyhexanoyl-[acyl-carrier protein] <=> trans-Hex-2-enoyl-[acp]. (3R)-3-Hydroxyhexanoyl-[acyl-carrier protein] <=> trans-Hex-2-enoyl-[acp] + H2O (R04954, EC 4.2.1.59). Catalysed by 3-hydroxyacyl-[acyl-carrier-protein] dehydratase: fabZ.
Step 8: trans-Hex-2-enoyl-[acp] <=> Hexanoyl-[acp]. Hexanoyl-[acp] + NAD+ <=> trans-Hex-2-enoyl-[acp] + NADH + H+ (R04955, EC 1.3.1.9). Catalysed by enoyl-[acyl-carrier protein] reductase I: DWG20_14435. Alternatively: Hexanoyl-[acp] + NADP+ <=> trans-Hex-2-enoyl-[acp] + NADPH + H+ (R04956, EC 1.3.1.10). Catalysed by enoyl-[acyl-carrier protein] reductase I: DWG20_14435.
Step 9: Hexanoyl-[acp] + Malonyl-[acyl-carrier protein] => 3-Oxooctanoyl-[acp]. Hexanoyl-[acp] + Malonyl-[acyl-carrier protein] <=> 3-Oxooctanoyl-[acp] + CO2 + Acyl-carrier protein (R04957, EC 2.3.1.179, 2.3.1.41). Catalysed by 3-oxoacyl-[acyl-carrier-protein] synthase I: DWG20_05480; 3-oxoacyl-[acyl-carrier-protein] synthase II: fabF.
Step 10: 3-Oxooctanoyl-[acp] <=> (3R)-3-Hydroxyoctanoyl-[acyl-carrier protein]. (3R)-3-Hydroxyoctanoyl-[acyl-carrier protein] + NADP+ <=> 3-Oxooctanoyl-[acp] + NADPH + H+ (R04536, EC 1.1.1.100). Catalysed by 3-oxoacyl-[acyl-carrier protein] reductase: DWG20_05495, DWG20_08890, DWG20_09720, DWG20_11170.
Step 11: (3R)-3-Hydroxyoctanoyl-[acyl-carrier protein] <=> trans-Oct-2-enoyl-[acp]. (3R)-3-Hydroxyoctanoyl-[acyl-carrier protein] <=> trans-Oct-2-enoyl-[acp] + H2O (R04537, EC 4.2.1.59). Catalysed by 3-hydroxyacyl-[acyl-carrier-protein] dehydratase: fabZ.
Step 12: trans-Oct-2-enoyl-[acp] <=> Octanoyl-[acp]. Octanoyl-[acp] + NAD+ <=> trans-Oct-2-enoyl-[acp] + NADH + H+ (R04958, EC 1.3.1.9). Catalysed by enoyl-[acyl-carrier protein] reductase I: DWG20_14435. Alternatively: Octanoyl-[acp] + NADP+ <=> trans-Oct-2-enoyl-[acp] + NADPH + H+ (R04959, EC 1.3.1.10). Catalysed by enoyl-[acyl-carrier protein] reductase I: DWG20_14435.
Step 13: Octanoyl-[acp] + Malonyl-[acyl-carrier protein] => 3-Oxodecanoyl-[acp]. Octanoyl-[acp] + Malonyl-[acyl-carrier protein] <=> 3-Oxodecanoyl-[acp] + CO2 + Acyl-carrier protein (R04960, EC 2.3.1.179, 2.3.1.41). Catalysed by 3-oxoacyl-[acyl-carrier-protein] synthase I: DWG20_05480; 3-oxoacyl-[acyl-carrier-protein] synthase II: fabF.
Step 14: 3-Oxodecanoyl-[acp] <=> (3R)-3-Hydroxydecanoyl-[acyl-carrier protein]. (3R)-3-Hydroxydecanoyl-[acyl-carrier protein] + NADP+ <=> 3-Oxodecanoyl-[acp] + NADPH (R04534, EC 1.1.1.100). Catalysed by 3-oxoacyl-[acyl-carrier protein] reductase: DWG20_05495, DWG20_08890, DWG20_09720, DWG20_11170.
Step 15: (3R)-3-Hydroxydecanoyl-[acyl-carrier protein] <=> trans-Dec-2-enoyl-[acp]. (3R)-3-Hydroxydecanoyl-[acyl-carrier protein] <=> trans-Dec-2-enoyl-[acp] + H2O (R04535, EC 4.2.1.59). Catalysed by 3-hydroxyacyl-[acyl-carrier-protein] dehydratase: fabZ.
Step 16: trans-Dec-2-enoyl-[acp] <=> Decanoyl-[acp]. Decanoyl-[acp] + NAD+ <=> trans-Dec-2-enoyl-[acp] + NADH + H+ (R04961, EC 1.3.1.9). Catalysed by enoyl-[acyl-carrier protein] reductase I: DWG20_14435. Alternatively: Decanoyl-[acp] + NADP+ <=> trans-Dec-2-enoyl-[acp] + NADPH + H+ (R04962, EC 1.3.1.10). Catalysed by enoyl-[acyl-carrier protein] reductase I: DWG20_14435.
Step 17: Decanoyl-[acp] + Malonyl-[acyl-carrier protein] => 3-Oxododecanoyl-[acp]. Decanoyl-[acp] + Malonyl-[acyl-carrier protein] <=> 3-Oxododecanoyl-[acp] + CO2 + Acyl-carrier protein (R04963, EC 2.3.1.179, 2.3.1.41). Catalysed by 3-oxoacyl-[acyl-carrier-protein] synthase I: DWG20_05480; 3-oxoacyl-[acyl-carrier-protein] synthase II: fabF.
Step 18: 3-Oxododecanoyl-[acp] <=> (3R)-3-Hydroxydodecanoyl-[acyl-carrier protein]. (3R)-3-Hydroxydodecanoyl-[acyl-carrier protein] + NADP+ <=> 3-Oxododecanoyl-[acp] + NADPH + H+ (R04964, EC 1.1.1.100). Catalysed by 3-oxoacyl-[acyl-carrier protein] reductase: DWG20_05495, DWG20_08890, DWG20_09720, DWG20_11170.
Step 19: (3R)-3-Hydroxydodecanoyl-[acyl-carrier protein] <=> trans-Dodec-2-enoyl-[acp]. (3R)-3-Hydroxydodecanoyl-[acyl-carrier protein] <=> trans-Dodec-2-enoyl-[acp] + H2O (R04965, EC 4.2.1.59). Catalysed by 3-hydroxyacyl-[acyl-carrier-protein] dehydratase: fabZ.
Step 20: trans-Dodec-2-enoyl-[acp] <=> Dodecanoyl-[acyl-carrier protein]. Dodecanoyl-[acyl-carrier protein] + NAD+ <=> trans-Dodec-2-enoyl-[acp] + NADH + H+ (R04724, EC 1.3.1.9). Catalysed by enoyl-[acyl-carrier protein] reductase I: DWG20_14435. Alternatively: Dodecanoyl-[acyl-carrier protein] + NADP+ <=> trans-Dodec-2-enoyl-[acp] + NADPH + H+ (R04725, EC 1.3.1.10). Catalysed by enoyl-[acyl-carrier protein] reductase I: DWG20_14435.
Step 21: Dodecanoyl-[acyl-carrier protein] + Malonyl-[acyl-carrier protein] => 3-Oxotetradecanoyl-[acp]. Dodecanoyl-[acyl-carrier protein] + Malonyl-[acyl-carrier protein] <=> 3-Oxotetradecanoyl-[acp] + CO2 + Acyl-carrier protein (R04726, EC 2.3.1.179, 2.3.1.41). Catalysed by 3-oxoacyl-[acyl-carrier-protein] synthase I: DWG20_05480; 3-oxoacyl-[acyl-carrier-protein] synthase II: fabF.
Step 22: 3-Oxotetradecanoyl-[acp] <=> (3R)-3-Hydroxytetradecanoyl-[acyl-carrier protein]. (3R)-3-Hydroxytetradecanoyl-[acyl-carrier protein] + NADP+ <=> 3-Oxotetradecanoyl-[acp] + NADPH + H+ (R04566, EC 1.1.1.100). Catalysed by 3-oxoacyl-[acyl-carrier protein] reductase: DWG20_05495, DWG20_08890, DWG20_09720, DWG20_11170.
Step 23: (3R)-3-Hydroxytetradecanoyl-[acyl-carrier protein] <=> trans-Tetradec-2-enoyl-[acp]. (3R)-3-Hydroxytetradecanoyl-[acyl-carrier protein] <=> trans-Tetradec-2-enoyl-[acp] + H2O (R04568, EC 4.2.1.59). Catalysed by 3-hydroxyacyl-[acyl-carrier-protein] dehydratase: fabZ.
Step 24: trans-Tetradec-2-enoyl-[acp] <=> Tetradecanoyl-[acp]. Tetradecanoyl-[acp] + NAD+ <=> trans-Tetradec-2-enoyl-[acp] + NADH + H+ (R04966, EC 1.3.1.9). Catalysed by enoyl-[acyl-carrier protein] reductase I: DWG20_14435. Alternatively: Tetradecanoyl-[acp] + NADP+ <=> trans-Tetradec-2-enoyl-[acp] + NADPH + H+ (R04967, EC 1.3.1.10). Catalysed by enoyl-[acyl-carrier protein] reductase I: DWG20_14435.
Step 25: Tetradecanoyl-[acp] + Malonyl-[acyl-carrier protein] => 3-Oxohexadecanoyl-[acp]. Tetradecanoyl-[acp] + Malonyl-[acyl-carrier protein] <=> 3-Oxohexadecanoyl-[acp] + CO2 + Acyl-carrier protein (R04968, EC 2.3.1.179, 2.3.1.41). Catalysed by 3-oxoacyl-[acyl-carrier-protein] synthase I: DWG20_05480; 3-oxoacyl-[acyl-carrier-protein] synthase II: fabF.
Step 26: 3-Oxohexadecanoyl-[acp] <=> (3R)-3-Hydroxypalmitoyl-[acyl-carrier protein]. (3R)-3-Hydroxypalmitoyl-[acyl-carrier protein] + NADP+ <=> 3-Oxohexadecanoyl-[acp] + NADPH + H+ (R04543, EC 1.1.1.100). Catalysed by 3-oxoacyl-[acyl-carrier protein] reductase: DWG20_05495, DWG20_08890, DWG20_09720, DWG20_11170.
Step 27: (3R)-3-Hydroxypalmitoyl-[acyl-carrier protein] <=> trans-Hexadec-2-enoyl-[acp]. (3R)-3-Hydroxypalmitoyl-[acyl-carrier protein] <=> trans-Hexadec-2-enoyl-[acp] + H2O (R04544, EC 4.2.1.59). Catalysed by 3-hydroxyacyl-[acyl-carrier-protein] dehydratase: fabZ.
Step 28: trans-Hexadec-2-enoyl-[acp] <=> Hexadecanoyl-[acp]. Hexadecanoyl-[acp] + NAD+ <=> trans-Hexadec-2-enoyl-[acp] + NADH + H+ (R04969, EC 1.3.1.9). Catalysed by enoyl-[acyl-carrier protein] reductase I: DWG20_14435. Alternatively: Hexadecanoyl-[acp] + NADP+ <=> trans-Hexadec-2-enoyl-[acp] + NADPH + H+ (R04970, EC 1.3.1.10). Catalysed by enoyl-[acyl-carrier protein] reductase I: DWG20_14435.

## Fatty acid biosynthesis, initiation (module M00082, complete in this genome)
Step 1: Acetyl-CoA <=> Malonyl-CoA. ATP + Acetyl-CoA + HCO3- <=> ADP + Orthophosphate + Malonyl-CoA (R00742, EC 6.4.1.2). Catalysed by acetyl-CoA carboxylase, biotin carboxylase subunit: accC (DWG20_02200); acetyl-CoA carboxylase carboxyl transferase subunit alpha: DWG20_12670; acetyl-CoA carboxylase carboxyl transferase subunit beta: DWG20_10615; acetyl-CoA carboxylase biotin carboxyl carrier protein: DWG20_02195.
Step 2: Malonyl-CoA => Malonyl-[acyl-carrier protein]. Malonyl-CoA + Acyl-carrier protein <=> CoA + Malonyl-[acyl-carrier protein] (R01626, EC 2.3.1.39). Catalysed by [acyl-carrier-protein] S-malonyltransferase: fabD (DWG20_09715).
Step 3: From the substrate of step 1: Acetyl-CoA => Acetyl-[acyl-carrier protein]. Reaction R01624. No gene is listed for this step.
Step 4: Acetyl-[acyl-carrier protein] + Malonyl-[acyl-carrier protein] => Acetoacetyl-[acp]. Reaction R04355 (DWG20_05480, fabF), as in step 1 of module M00083.
  Alternative to steps 3-4: Acetyl-CoA + Malonyl-[acyl-carrier protein] => Acetoacetyl-[acp]. Acetyl-CoA + Malonyl-[acyl-carrier protein] <=> Acetoacetyl-[acp] + CoA + CO2 (R10707, EC 2.3.1.180). Catalysed by 3-oxoacyl-[acyl-carrier-protein] synthase III: DWG20_09710.

## Further reactions
  Hexadecanoic acid => Palmitoyl-CoA. ATP + Hexadecanoic acid + CoA <=> AMP + Palmitoyl-CoA + Diphosphate (R01280, EC 6.2.1.3). Catalysed by long-chain-fatty-acid---CoA ligase: DWG20_13870.
  Acyl-[acyl-carrier protein] + Malonyl-[acyl-carrier protein] => 3-Oxoacyl-[acyl-carrier protein]. Acyl-[acyl-carrier protein] + Malonyl-[acyl-carrier protein] <=> 3-Oxoacyl-[acyl-carrier protein] + CO2 + Acyl-carrier protein (R02768, EC 2.3.1.179, 2.3.1.41). Catalysed by 3-oxoacyl-[acyl-carrier-protein] synthase I: DWG20_05480; 3-oxoacyl-[acyl-carrier-protein] synthase II: fabF.
  3-Oxoacyl-[acyl-carrier protein] <=> (3R)-3-Hydroxyacyl-[acyl-carrier protein]. (3R)-3-Hydroxyacyl-[acyl-carrier protein] + NADP+ <=> 3-Oxoacyl-[acyl-carrier protein] + NADPH + H+ (R02767, EC 1.1.1.100). Catalysed by 3-oxoacyl-[acyl-carrier protein] reductase: DWG20_05495, DWG20_08890, DWG20_09720, DWG20_11170.
  (3R)-3-Hydroxyacyl-[acyl-carrier protein] <=> trans-2,3-Dehydroacyl-[acyl-carrier protein]. (3R)-3-Hydroxyacyl-[acyl-carrier protein] <=> trans-2,3-Dehydroacyl-[acyl-carrier protein] + H2O (R10208, EC 4.2.1.59). Catalysed by 3-hydroxyacyl-[acyl-carrier-protein] dehydratase: fabZ.
  trans-2,3-Dehydroacyl-[acyl-carrier protein] <=> Acyl-[acyl-carrier protein]. Acyl-[acyl-carrier protein] + NAD+ <=> trans-2,3-Dehydroacyl-[acyl-carrier protein] + NADH + H+ (R01403, EC 1.3.1.9). Catalysed by enoyl-[acyl-carrier protein] reductase I: DWG20_14435.
  trans-2,3-Dehydroacyl-[acyl-carrier protein] <=> Acyl-[acyl-carrier protein]. Acyl-[acyl-carrier protein] + NADP+ <=> trans-2,3-Dehydroacyl-[acyl-carrier protein] + NADPH + H+ (R01404, EC 1.3.1.10). Catalysed by enoyl-[acyl-carrier protein] reductase I: DWG20_14435.
  Hexadecanoyl-[acp] + Malonyl-[acyl-carrier protein] => 3-Oxostearoyl-[acp]. Hexadecanoyl-[acp] + Malonyl-[acyl-carrier protein] <=> 3-Oxostearoyl-[acp] + Acyl-carrier protein + CO2 (R07762, EC 2.3.1.179, 2.3.1.41). Catalysed by 3-oxoacyl-[acyl-carrier-protein] synthase I: DWG20_05480; 3-oxoacyl-[acyl-carrier-protein] synthase II: fabF.
  3-Oxostearoyl-[acp] <=> (3R)-3-Hydroxyoctadecanoyl-[acyl-carrier protein]. 3-Oxostearoyl-[acp] + NADPH + H+ <=> (3R)-3-Hydroxyoctadecanoyl-[acyl-carrier protein] + NADP+ (R07763, EC 1.1.1.100). Catalysed by 3-oxoacyl-[acyl-carrier protein] reductase: DWG20_05495, DWG20_08890, DWG20_09720, DWG20_11170.
  (3R)-3-Hydroxyoctadecanoyl-[acyl-carrier protein] <=> (2E)-Octadecenoyl-[acp]. (3R)-3-Hydroxyoctadecanoyl-[acyl-carrier protein] <=> (2E)-Octadecenoyl-[acp] + H2O (R07764, EC 2.3.1.-, 4.2.1.-). Catalysed by 3-hydroxyacyl-[acyl-carrier-protein] dehydratase: fabZ.
  (2E)-Octadecenoyl-[acp] <=> Octadecanoyl-[acyl-carrier protein]. (2E)-Octadecenoyl-[acp] + NADH + H+ <=> Octadecanoyl-[acyl-carrier protein] + NAD+ (R07765, EC 1.3.1.9). Catalysed by enoyl-[acyl-carrier protein] reductase I: DWG20_14435.
  Long-chain fatty acid => Long-chain acyl-CoA. ATP + Long-chain fatty acid + CoA <=> AMP + Diphosphate + Long-chain acyl-CoA (R00390, EC 6.2.1.3). Catalysed by long-chain-fatty-acid---CoA ligase: DWG20_13870.

## Other genes on the map
  DWG20_05435: acyl carrier protein [K02078]
  DWG20_09725: acyl carrier protein [K02078]

## Modules complete in this genome
  beta-Oxidation, acyl-CoA synthesis (M00086)
  Fatty acid biosynthesis, initiation (M00082)
  Fatty acid biosynthesis, elongation (M00083)
